KEGG_ANAPHASE-PROMOTING_COMPLEX_SUBUNIT_4
Populus trichocarpa, PlantGSEA

anaphase-promoting complex subunit 4

Genes (1):
Potri.004G034900
